MIRBASE_MIR8632
Gossypium raimondii, PlantGSEA

Predicted targets of miR8632

Genes (11):
- Gorai.001G160500
- Gorai.002G162800
- Gorai.002G190200
- Gorai.004G024200
- Gorai.004G055800
- Gorai.004G097900
- Gorai.006G005500
- Gorai.008G109400
- Gorai.009G339100
- Gorai.012G096700
- Gorai.012G125900
